FMN biosynthesis in Yersinia enterocolitica subsp. palearctica Y11

Class: Cofactor biosynthesis. Proteins placed by automatic annotation (unreviewed entries).

Sub-pathway: FMN from riboflavin (ATP route)
Step 1 of 1: riboflavin kinase (EC 2.7.1.26); FAD synthase (EC 2.7.7.2). Genes: Y11_38461 (A0A0H3NUK3)
  riboflavin + ATP = FMN + ADP + H(+) [RHEA:14357]
  FMN + ATP + H(+) = FAD + diphosphate [RHEA:17237]
